cytokinins degradation

Organism: Tarenaya hassleriana
Source: SpiderflowerCyc enzyme list, placed on PMN pathways by enzyme name (computationally predicted pathway/genome database)

Identifier: PWY-2841
Synonyms: Cytokinins oxidation
Pathway class: Cytokinin Degradation; Metabolic Clusters
Evidence in the reference record: author statement, experimental
References: PMID 11154345, 12721786

Summary (from the reference record of this pathway):
Cytokinins, which are N6-substituted purine derivatives, are a class of plant hormones that plays important physiological roles in plants, from promotion of cell division, to release of lateral buds from apical dominance or delay of senescence. Cytokinin homeostasis is regulated by the rate of biosynthesis, import, conjugation (mainly in the form of glycosides) and degradation. Cytokinins are irreversibly degraded by cytokinin oxidases which catalyse cleavage of the N6-isopentenyl-side chain resulting in formation of adenine-type compounds. Cytokinins isopentenyladenine, zeatins and their ribosides are cleaved in a single enzymatic step by oxidative side chain cleavage. This activity has been recorded in many plants and is thought to plant a key role in controlling cytokinin levels in plants.

Reaction steps:
1. trans-zeatin riboside + H2O + FAD + H+ => adenosine + 3-methyl-4-trans-hydroxy-2-butenal + FADH2 (EC 1.5.99; RXN-4681)
   no enzyme is linked to this step in the database
2. cis-zeatin + H2O + FAD + H+ => 3-methyl-4-cis-hydroxy-2-butenal + adenine + FADH2 (EC 1.5.99; RXN-4662)
   no enzyme is linked to this step in the database
3. trans-zeatin + H2O + FAD + H+ => adenine + 3-methyl-4-trans-hydroxy-2-butenal + FADH2 (EC 1.5.99; RXN-4661)
   enzyme: trans-zeatin:FAD oxidoreductase, encoded by LOC104813263, LOC104814623
4. isopentenyl adenosine + H2O + FAD + H+ => adenosine + 3-methylbut-2-enal + FADH2 (EC 1.5.99; RXN-4641)
   no enzyme is linked to this step in the database
5. N6-dimethylallyladenine + FAD + H2O + H+ => 3-methylbut-2-enal + adenine + FADH2 (EC 1.5.99; RXN-4621)
   enzyme: isopentenyladenine:FAD oxidoreductase, encoded by LOC104813263, LOC104814623, LOC104801962, LOC104801969

Genes (4): LOC104813263, LOC104814623, LOC104801962, LOC104801969
